Vesicle trafficking > post-Golgi trafficking > target membrane fusion > membrane fusion complexes > Qa-type SNARE components > SYP1-group component
Sequoiadendron giganteum, MapMan bin assignment (PLAZA 5.0)

Identifier: 22.3.5.1.1.1
Parent bin: Vesicle trafficking > post-Golgi trafficking > target membrane fusion > membrane fusion complexes > Qa-type SNARE components

Genes assigned to this bin (6):
SEGI_05030, SEGI_06627, SEGI_14835, SEGI_19818, SEGI_38022, SEGI_39480
